L-methionine biosynthesis via de novo pathway in Frankia alni ACN14a

Class: Amino-acid biosynthesis. Proteins placed by automatic annotation (unreviewed entries).

Sub-pathway: L-homoserine from L-aspartate
Step 1 of 3: aspartate kinase (EC 2.7.2.4). Genes: ask (FRAAL0605, Q0RT24)
  L-aspartate + ATP = 4-phospho-L-aspartate + ADP [RHEA:23776]
Step 3 of 3: homoserine dehydrogenase (EC 1.1.1.3). Genes: hom (FRAAL5951, Q0RD95)
  L-homoserine + NAD(+) = L-aspartate 4-semialdehyde + NADH + H(+) [RHEA:15757]
  L-homoserine + NADP(+) = L-aspartate 4-semialdehyde + NADPH + H(+) [RHEA:15761]

Sub-pathway: L-methionine from L-homocysteine (MetH route)
Step 1 of 1: methionine synthase (EC 2.1.1.13). Genes: metH (FRAAL0172, Q0RU92)
  (6S)-5-methyl-5,6,7,8-tetrahydrofolate + L-homocysteine = (6S)-5,6,7,8-tetrahydrofolate + L-methionine [RHEA:11172]

Sub-pathway: O-acetyl-L-homoserine from L-homoserine
Step 1 of 1: homoserine O-acetyltransferase (EC 2.3.1.31). Genes: metX (FRAAL4363, Q0RHM1)
  L-homoserine + acetyl-CoA = O-acetyl-L-homoserine + CoA [RHEA:13701]
